Homologous recombination - Brevibacillus composti
KEGG pathway bcop03440
Organism: Brevibacillus composti (Prokaryotes > Bacteria > Bacilli > Brevibacillus)
The steps and any description are KEGG's general ones. This genome's genes are matched to them by orthology.
Class: Genetic Information Processing > Replication and repair

[Genes]
* recJ (JD108_15250): single-stranded-DNA-specific exonuclease RecJ [K07462; EC 3.1.-.-]
* ssb (JD108_21985): single-stranded DNA-binding protein [K03111]
* recF (JD108_00020): DNA replication/repair protein RecF [K03629]
* recO (JD108_14230): DNA repair protein RecO [K03584]
* recR (JD108_00510): recombination protein RecR [K06187]
* recA (JD108_10295): recombinase RecA [K03553]
* polA (JD108_16730): DNA polymerase I [K02335; EC 2.7.7.7]
* ruvA (JD108_15335): Holliday junction branch migration protein RuvA [K03550]
* ruvB (JD108_15330): Holliday junction branch migration DNA helicase RuvB [K03551; EC 5.6.2.4]
* ruvC (JD108_15340): crossover junction endodeoxyribonuclease RuvC [K01159; EC 3.1.21.10]
* recG (JD108_09255): ATP-dependent DNA helicase RecG [K03655; EC 5.6.2.4]
* JD108_09750: ATP-binding protein [K03655; EC 5.6.2.4]
* JD108_15160: ATP-dependent RecD-like DNA helicase [K03581; EC 3.1.11.5]
* JD108_16865: DNA polymerase III subunit alpha [K02337; EC 2.7.7.7]
* JD108_10035: PolC-type DNA polymerase III [K03763; EC 2.7.7.7]
* dnaN (JD108_00010): DNA polymerase III subunit beta [K02338; EC 2.7.7.7]
* dnaX (JD108_00500): DNA polymerase III subunit gamma/tau [K02343; EC 2.7.7.7]
* holA (JD108_14470): DNA polymerase III subunit delta [K02340; EC 2.7.7.7]
* holB (JD108_00560): DNA polymerase III subunit delta' [K02341; EC 2.7.7.7]
* priA (JD108_09120): primosomal protein N' [K04066; EC 5.6.2.4]
